Phosphatidylethanolamine biosynthesis in Acromyrmex heyeri

Class: Phospholipid metabolism. Proteins placed by automatic annotation (unreviewed entries).

Other members. Genes: Pisd (G6Z77_0011012, A0A836EQW5)
